Pathway: Teichoic acid biosynthesis - Bacillus paramycoides JYZ-SD5
KEGG pathway bpay00552
Organism: Bacillus paramycoides JYZ-SD5 (Prokaryotes > Bacteria > Bacilli > Caryophanales)
Derived from the reference map by orthology, which does not show that the pathway is active here.
Only part of this genome's gene assignments is listed here.
Class: Metabolism > Glycan biosynthesis and metabolism

Reactions
- D-Alanine + (DAG)1 (Glc)2 (GlcNAc)1 (Gro)2 (*)1 (P)2 => (Ala)1 (DAG)1 (Glc)2 (GlcNAc)1 (Gro)2 (*)1 (P)2. ATP + D-Alanine + G13185 <=> AMP + Diphosphate + G13186 (R12812, EC 6.1.1.13). Catalysed by D-alanine--poly(phosphoribitol) ligase subunit 1: dltA (AAG068_06925); D-alanine--poly(phosphoribitol) ligase subunit 2: dltC (AAG068_06915).
- D-Alanine + (DAG)1 (Gal)2 (Glc)1 (Gro)2 (*)1 (P)2 => (Ala)1 (DAG)1 (Gal)2 (Glc)1 (Gro)2 (*)1 (P)2. ATP + D-Alanine + G13192 <=> AMP + Diphosphate + G13193 (R12904, EC 6.1.1.13). Catalysed by D-alanine--poly(phosphoribitol) ligase subunit 1: dltA; D-alanine--poly(phosphoribitol) ligase subunit 2: dltC.
- D-Alanine + alpha-Glycosylated WTA => (Ala)1 (Glc)1 (GlcNAc)1 (Gro)2 (ManNAc)1 (*)1 (P)2 (PP-Und)1. ATP + D-Alanine + alpha-Glycosylated WTA <=> AMP + Diphosphate + G13180 (R12863, EC 6.1.1.13). Catalysed by D-alanine--poly(phosphoribitol) ligase subunit 1: dltA; D-alanine--poly(phosphoribitol) ligase subunit 2: dltC.
- D-Alanine + beta-Glycosylated WTA => (Ala)1 (Glc)1 (GlcNAc)1 (Gro)1 (ManNAc)1 (Rib-ol)2 (*)1 (P)3 (PP-Und)1. ATP + D-Alanine + beta-Glycosylated WTA <=> AMP + Diphosphate + G13171 (R12867, EC 6.1.1.13). Catalysed by D-alanine--poly(phosphoribitol) ligase subunit 1: dltA; D-alanine--poly(phosphoribitol) ligase subunit 2: dltC.
- D-Alanine + alpha-O-GlcNAcylated WTA => (Ala)1 (GlcNAc)2 (Gro)2 (ManNAc)1 (Rib-ol)1 (*)1 (P)3 (PP-Und)1. ATP + D-Alanine + alpha-O-GlcNAcylated WTA <=> AMP + Diphosphate + G13175 (R12871, EC 6.1.1.13). Catalysed by D-alanine--poly(phosphoribitol) ligase subunit 1: dltA; D-alanine--poly(phosphoribitol) ligase subunit 2: dltC.
- D-Alanine + beta-O-GlcNAcylated WTA => (Ala)1 (GlcNAc)2 (Gro)2 (ManNAc)1 (Rib-ol)1 (*)1 (P)3 (PP-Und)1. ATP + D-Alanine + beta-O-GlcNAcylated WTA <=> AMP + Diphosphate + G13177 (R12873, EC 6.1.1.13). Catalysed by D-alanine--poly(phosphoribitol) ligase subunit 1: dltA; D-alanine--poly(phosphoribitol) ligase subunit 2: dltC.
- D-Alanine + (GlcNAc)2 (Gro)2 (ManNAc)1 (Rib-ol)1 (*)1 (P)3 (PP-Und)1 => (Ala)1 (GlcNAc)2 (Gro)2 (ManNAc)1 (Rib-ol)1 (*)1 (P)3 (PP-Und)1. ATP + D-Alanine + G13178 <=> AMP + Diphosphate + G13179 (R12875, EC 6.1.1.13). Catalysed by D-alanine--poly(phosphoribitol) ligase subunit 1: dltA; D-alanine--poly(phosphoribitol) ligase subunit 2: dltC.
